# RNA biosynthesis > organelle machinery > RNA polymerase activities > plastid-encoded RNA polymerase (PEP) complex > essential co-factor components > component FLN2

Organism: Trifolium pratense
Source: MapMan bin assignment (PLAZA 5.0)

Genes assigned to this bin (1):
- TPR.G23746

Identifier: 15.6.1.2.2.12
Parent bin: RNA biosynthesis > organelle machinery > RNA polymerase activities > plastid-encoded RNA polymerase (PEP) complex > essential co-factor components
